Pyridoxine 5'-phosphate biosynthesis in Pseudomonas putida

Class: Cofactor biosynthesis. Proteins placed by automatic annotation (unreviewed entries).

Sub-pathway: pyridoxine 5'-phosphate from D-erythrose 4-phosphate
Step 2 of 5: 4-phosphoerythronate dehydrogenase (EC 1.1.1.290). Genes: pdxB (KF715C_ch17560, A0A1L7NA35)
  4-phospho-D-erythronate + NAD(+) = (R)-3-hydroxy-2-oxo-4-phosphooxybutanoate + NADH + H(+) [RHEA:18829]
Step 3 of 5: phosphoserine transaminase (EC 2.6.1.52). Genes: serC (KF715C_ch40240, A0A1L7NGK8)
  O-phospho-L-serine + 2-oxoglutarate = 3-phosphooxypyruvate + L-glutamate [RHEA:14329]
  4-(phosphooxy)-L-threonine + 2-oxoglutarate = (R)-3-hydroxy-2-oxo-4-phosphooxybutanoate + L-glutamate [RHEA:16573]
Step 3 of 5: phosphoserine transaminase (EC 2.6.1.52). Genes: serC (KF715C_ch14720, A0A1L7N9A5)
  4-(phosphooxy)-L-threonine + 2-oxoglutarate = (R)-3-hydroxy-2-oxo-4-phosphooxybutanoate + L-glutamate [RHEA:16573]
  O-phospho-L-serine + 2-oxoglutarate = 3-phosphooxypyruvate + L-glutamate [RHEA:14329]
Step 4 of 5: 4-hydroxythreonine-4-phosphate dehydrogenase (EC 1.1.1.262). Genes: pdxA (KF715C_ch4270, A0A1L7N6B6)
  4-(phosphooxy)-L-threonine + NAD(+) = 3-amino-2-oxopropyl phosphate + CO2 + NADH [RHEA:32275]
Step 5 of 5: pyridoxine 5'-phosphate synthase (EC 2.6.99.2). Genes: pdxJ (KF715C_ch47490, A0A1L7NIU1)
  3-amino-2-oxopropyl phosphate + 1-deoxy-D-xylulose 5-phosphate = pyridoxine 5'-phosphate + phosphate + 2 H2O + H(+) [RHEA:15265]
